Organism: Boudabousia marimammalium. Proteins placed by automatic annotation (unreviewed entries).

Member: tRNA (guanine(46)-N(7))-methyltransferase (EC 2.1.1.33). Genes: trmB (BM477_04940, A0A1Q5PP69)
  guanosine(46) in tRNA + S-adenosyl-L-methionine = N(7)-methylguanosine(46) in tRNA + S-adenosyl-L-homocysteine [RHEA:42708]

Pathway: N(7)-methylguanine-tRNA biosynthesis (trna modification) in Boudabousia marimammalium.
